Selenocysteinyl-tRNA(Sec) biosynthesis in Spirochaeta isovalerica

Class: Aminoacyl-tRNA biosynthesis. Proteins placed by automatic annotation (unreviewed entries).

Sub-pathway: L-seryl-tRNA(Sec) from L-serine and tRNA(Sec)
Step 1 of 1: serine--tRNA ligase (EC 6.1.1.11). Genes: serS (HNR50_002740, A0A841RCV2)
  tRNA(Ser) + L-serine + ATP = L-seryl-tRNA(Ser) + AMP + diphosphate + H(+) [RHEA:12292]
  tRNA(Sec) + L-serine + ATP = L-seryl-tRNA(Sec) + AMP + diphosphate + H(+) [RHEA:42580]
